Organism: Leeuwenhoekiella blandensis MED217. Proteins placed by automatic annotation (unreviewed entries).

Sub-pathway: NH(3) and pyruvate from L-alanine
Step 1 of 1: alanine dehydrogenase (EC 1.4.1.1). Genes: MED217_01030 (A3XQ37)
  L-alanine + NAD(+) + H2O = pyruvate + NH4(+) + NADH + H(+) [RHEA:18405]

Pathway: L-alanine degradation via dehydrogenase pathway (amino-acid degradation) in Leeuwenhoekiella blandensis MED217.
